Lipoprotein biosynthesis (diacylglyceryl transfer) in Nitrospirillum amazonense

Class: Protein modification. Proteins placed by automatic annotation (unreviewed entries).

Member: phosphatidylglycerol--prolipoprotein diacylglyceryl transferase (EC 2.5.1.145). Genes: lgt (FBZ88_11262, A0A560FRR3), lgt (FBZ90_11844, A0A560GQM3)
  L-cysteinyl-[prolipoprotein] + a 1,2-diacyl-sn-glycero-3-phospho-(1'-sn-glycerol) = an S-1,2-diacyl-sn-glyceryl-L-cysteinyl-[prolipoprotein] + sn-glycerol 1-phosphate + H(+) [RHEA:56712]
